EMBL GEMs Acidovorax radicis N35: Glycerophospholipid metabolism (part 2 of 2)
Organism: Acidovorax radicis N35
203 reactions and 25 genes.
The model file names no subsystems; reactions are grouped by the subsystem or pathway that their identifiers have in BiGG, VMH, KEGG or MetaCyc, so a group may be only a fragment of its pathway.

reaction | equation | compartment | EC | gene rule | PMID
Lysophospholipase L2 (2-acylglycerophosphoethanolamine, n-C14:1) | 2-Acyl-sn-glycero-3-phosphoethanolamine (n-C14:1) + H2O → Sn-Glycero-3-phosphoethanolamine + H+ + Tetradecenoate (n-C14:1) | cytosol | - | WP_010463976.1 | -
Lysophospholipase L2 (2-acylglycerophosphoethanolamine, n-C16:0) | 2-Acyl-sn-glycero-3-phosphoethanolamine (n-C16:0) + H2O → Sn-Glycero-3-phosphoethanolamine + H+ + Hexadecanoate (n-C16:0) | cytosol | 3.1.1.5 | WP_010463976.1 or WP_010464851.1 | -
Lysophospholipase L2 (2-acylglycerophosphoethanolamine, n-C16:1) | 2-Acyl-sn-glycero-3-phosphoethanolamine (n-C16:1) + H2O → Sn-Glycero-3-phosphoethanolamine + H+ + Hexadecenoate (n-C16:1) | cytosol | - | WP_010463976.1 | -
Lysophospholipase L2 (2-acylglycerophosphoethanolamine, n-C18:0) | 2-Acyl-sn-glycero-3-phosphoethanolamine (n-C18:0) + H2O → Sn-Glycero-3-phosphoethanolamine + H+ + Octadecanoate (n-C18:0) | cytosol | 3.1.1.5 | WP_010463976.1 or WP_010464851.1 | -
Lysophospholipase L2 (2-acylglycerophosphoethanolamine, n-C18:1) | 2-Acyl-sn-glycero-3-phosphoethanolamine (n-C18:1) + H2O → Sn-Glycero-3-phosphoethanolamine + H+ + Octadecenoate (n-C18:1) | cytosol | - | WP_010463976.1 | -
Lysophospholipase L2 (2-acylglycerophosphoglycerol, n-C12:0) | 2-Acyl-sn-glycero-3-phosphoglycerol (n-C12:0) + H2O → Dodecanoate (n-C12:0) + Glycerophosphoglycerol + H+ | cytosol | - | WP_010463976.1 | -
Glycerophosphodiester phosphodiesterase (Glycerophosphoglycerol) | Glycerophosphoglycerol + H2O → Glycerol + Glycerol 3-phosphate + H+ | cytosol | 3.1.4.46 | WP_010461978.1 | -
Lysophospholipase L2 (2-acylglycerophosphoglycerol, n-C14:0) | 2-Acyl-sn-glycero-3-phosphoglycerol (n-C14:0) + H2O → Glycerophosphoglycerol + H+ + Tetradecanoate (n-C14:0) | cytosol | - | WP_010463976.1 | -
Lysophospholipase L2 (2-acylglycerophosphoglycerol, n-C14:1) | 2-Acyl-sn-glycero-3-phosphoglycerol (n-C14:1) + H2O → Glycerophosphoglycerol + H+ + Tetradecenoate (n-C14:1) | cytosol | - | WP_010463976.1 | -
Lysophospholipase L2 (2-acylglycerophosphoglycerol, n-C16:0) | 2-Acyl-sn-glycero-3-phosphoglycerol (n-C16:0) + H2O → Glycerophosphoglycerol + H+ + Hexadecanoate (n-C16:0) | cytosol | - | WP_010463976.1 | -
Lysophospholipase L2 (2-acylglycerophosphoglycerol, n-C16:1) | 2-Acyl-sn-glycero-3-phosphoglycerol (n-C16:1) + H2O → Glycerophosphoglycerol + H+ + Hexadecenoate (n-C16:1) | cytosol | - | WP_010463976.1 | -
Lysophospholipase L2 (2-acylglycerophosphoglycerol, n-C18:0) | 2-Acyl-sn-glycero-3-phosphoglycerol (n-C18:0) + H2O → Glycerophosphoglycerol + H+ + Octadecanoate (n-C18:0) | cytosol | - | WP_010463976.1 | -
Lysophospholipase L2 (2-acylglycerophosphoglycerol, n-C18:1) | 2-Acyl-sn-glycero-3-phosphoglycerol (n-C18:1) + H2O → Glycerophosphoglycerol + H+ + Octadecenoate (n-C18:1) | cytosol | - | WP_010463976.1 | -
Phosphatidylglycerol phosphate phosphatase (periplasm, n-C14:0) | H2O + Phosphatidylglycerophosphate (didodecanoyl, n-C12:0) → Phosphatidylglycerol (didodecanoyl, n-C12:0) + Phosphate | periplasm | 3.1.3.27 | WP_029414328.1 | -
Cardiolipin synthase (periplasmic, n-C12:0) | 2 Phosphatidylglycerol (didodecanoyl, n-C12:0) ⇌ Cardiolipin (tetradodecanoyl, n-C12:0) + Glycerol | periplasm | - | WP_010462419.1 or WP_010463900.1 or WP_029413554.1 | -
Cardiolipin hydrolase (periplasm, n-C12:0) | Cardiolipin (tetradodecanoyl, n-C12:0) + H2O → H+ + 1,2-didodecanoyl-sn-glycerol 3-phosphate + Phosphatidylglycerol (didodecanoyl, n-C12:0) | periplasm | - | - | -
Phospholipase A1 (phosphatidate, n-C12:0) (periplasm) | H2O + 1,2-didodecanoyl-sn-glycerol 3-phosphate → 2-dodecanoyl-sn-glycerol 3-phosphate + Dodecanoate (n-C12:0) | periplasm | 3.1.1.32 | WP_029414302.1 | -
Phospholipase A2 (phosphatidate, n-C12:0) (periplasm) | H2O + 1,2-didodecanoyl-sn-glycerol 3-phosphate → 1-dodecanoyl-sn-glycerol 3-phosphate + Dodecanoate (n-C12:0) + H+ | periplasm | 3.1.1.4 | WP_029414302.1 | -
Lysophospholipase L1 (2-acylglycerophosphotidate, n-C12:0) (periplasm) | 1-dodecanoyl-sn-glycerol 3-phosphate + H2O → Dodecanoate (n-C12:0) + Glycerol 3-phosphate + H+ | periplasm | 3.1.1.5 | WP_010458525.1 | -
Phospholipase A1 (phosphatidylglycerol, n-C12:0) (periplasm) | H2O + Phosphatidylglycerol (didodecanoyl, n-C12:0) → 2-Acyl-sn-glycero-3-phosphoglycerol (n-C12:0) + Dodecanoate (n-C12:0) + H+ | periplasm | - | WP_029414302.1 | -
Phospholipase A2 (phosphatidylglycerol, n-C12:0) (periplasm) | H2O + Phosphatidylglycerol (didodecanoyl, n-C12:0) → 1-Acyl-sn-glycero-3-phosphoglycerol (n-C12:0) + Dodecanoate (n-C12:0) + H+ | periplasm | - | WP_029414302.1 | -
Lysophospholipase L1 (2-acylglycerophosphoglycerol, n-C12:0) (periplasm) | 1-Acyl-sn-glycero-3-phosphoglycerol (n-C12:0) + H2O → Dodecanoate (n-C12:0) + Glycerophosphoglycerol + H+ | periplasm | - | WP_010458525.1 | -
Cardiolipin synthase (periplasmic, n-C14:0) | 2 Phosphatidylglycerol (ditetradecanoyl, n-C14:0) ⇌ Cardiolipin (tetratetradecanoyl, n-C14:0) + Glycerol | periplasm | - | WP_010462419.1 or WP_010463900.1 or WP_029413554.1 | -
Cardiolipin hydrolase (periplasm, n-C14:0) | Cardiolipin (tetratetradecanoyl, n-C14:0) + H2O → H+ + 1,2-ditetradecanoyl-sn-glycerol 3-phosphate + Phosphatidylglycerol (ditetradecanoyl, n-C14:0) | periplasm | - | - | -
Phospholipase A1 (phosphatidate, n-C14:0) (periplasm) | H2O + 1,2-ditetradecanoyl-sn-glycerol 3-phosphate → 2-tetradecanoyl-sn-glycerol 3-phosphate + Tetradecanoate (n-C14:0) | periplasm | 3.1.1.32 | WP_029414302.1 | -
Phospholipase A2 (phosphatidate, n-C14:0) (periplasm) | H2O + 1,2-ditetradecanoyl-sn-glycerol 3-phosphate → 1-tetradecanoyl-sn-glycerol 3-phosphate + H+ + Tetradecanoate (n-C14:0) | periplasm | 3.1.1.4 | WP_029414302.1 | -
Lysophospholipase L1 (2-acylglycerophosphotidate, n-C14:0) (periplasm) | 1-tetradecanoyl-sn-glycerol 3-phosphate + H2O → Glycerol 3-phosphate + H+ + Tetradecanoate (n-C14:0) | periplasm | 3.1.1.5 | WP_010458525.1 | -
Phospholipase A1 (phosphatidylglycerol, n-C14:0) (periplasm) | H2O + Phosphatidylglycerol (ditetradecanoyl, n-C14:0) → 2-Acyl-sn-glycero-3-phosphoglycerol (n-C14:0) + H+ + Tetradecanoate (n-C14:0) | periplasm | - | WP_029414302.1 | -
Phospholipase A2 (phosphatidylglycerol, n-C14:0) (periplasm) | H2O + Phosphatidylglycerol (ditetradecanoyl, n-C14:0) → 1-Acyl-sn-glycero-3-phosphoglycerol (n-C14:0) + H+ + Tetradecanoate (n-C14:0) | periplasm | - | WP_029414302.1 | -
Lysophospholipase L1 (2-acylglycerophosphoglycerol, n-C14:0) (periplasm) | 1-Acyl-sn-glycero-3-phosphoglycerol (n-C14:0) + H2O → Glycerophosphoglycerol + H+ + Tetradecanoate (n-C14:0) | periplasm | - | WP_010458525.1 | -
Cardiolipin synthase (periplasmic, n-C14:1) | 2 Phosphatidylglycerol (ditetradec-7-enoyl, n-C14:1) ⇌ Cardiolipin (tetratetradec-7-enoyl, n-C14:1) + Glycerol | periplasm | - | WP_010462419.1 or WP_010463900.1 or WP_029413554.1 | -
Cardiolipin hydrolase (periplasm, n-C14:1) | Cardiolipin (tetratetradec-7-enoyl, n-C14:1) + H2O → H+ + 1,2-ditetradec-7-enoyl-sn-glycerol 3-phosphate + Phosphatidylglycerol (ditetradec-7-enoyl, n-C14:1) | periplasm | - | - | -
Phospholipase A1 (phosphatidate, n-C14:1) (periplasm) | H2O + 1,2-ditetradec-7-enoyl-sn-glycerol 3-phosphate → 2-tetradec-7-enoyl-sn-glycerol 3-phosphate + Tetradecenoate (n-C14:1) | periplasm | 3.1.1.32 | WP_029414302.1 | -
Phospholipase A2 (phosphatidate, n-C14:1) (periplasm) | H2O + 1,2-ditetradec-7-enoyl-sn-glycerol 3-phosphate → 1-tetradec-7-enoyl-sn-glycerol 3-phosphate + H+ + Tetradecenoate (n-C14:1) | periplasm | 3.1.1.4 | WP_029414302.1 | -
Lysophospholipase L1 (2-acylglycerophosphotidate, n-C14:1) (periplasm) | 1-tetradec-7-enoyl-sn-glycerol 3-phosphate + H2O → Glycerol 3-phosphate + H+ + Tetradecenoate (n-C14:1) | periplasm | 3.1.1.5 | WP_010458525.1 | -
Phospholipase A1 (phosphatidylglycerol, n-C14:1) (periplasm) | H2O + Phosphatidylglycerol (ditetradec-7-enoyl, n-C14:1) → 2-Acyl-sn-glycero-3-phosphoglycerol (n-C14:1) + H+ + Tetradecenoate (n-C14:1) | periplasm | - | WP_029414302.1 | -
Phospholipase A2 (phosphatidylglycerol, n-C14:1) (periplasm) | H2O + Phosphatidylglycerol (ditetradec-7-enoyl, n-C14:1) → 1-Acyl-sn-glycero-3-phosphoglycerol (n-C14:1) + H+ + Tetradecenoate (n-C14:1) | periplasm | - | WP_029414302.1 | -
Lysophospholipase L1 (2-acylglycerophosphoglycerol, n-C14:1) (periplasm) | 1-Acyl-sn-glycero-3-phosphoglycerol (n-C14:1) + H2O → Glycerophosphoglycerol + H+ + Tetradecenoate (n-C14:1) | periplasm | - | WP_010458525.1 | -
Cardiolipin synthase (periplasmic, n-C16:0) | 2 Phosphatidylglycerol (dihexadecanoyl, n-C16:0) ⇌ Cardiolipin (tetrahexadecanoyl, n-C16:0) + Glycerol | periplasm | - | WP_010462419.1 or WP_010463900.1 or WP_029413554.1 | -
Cardiolipin hydrolase (periplasm, n-C16:0) | Cardiolipin (tetrahexadecanoyl, n-C16:0) + H2O → H+ + 1,2-dihexadecanoyl-sn-glycerol 3-phosphate + Phosphatidylglycerol (dihexadecanoyl, n-C16:0) | periplasm | - | - | -
Phospholipase A1 (phosphatidate, n-C16:0) (periplasm) | H2O + 1,2-dihexadecanoyl-sn-glycerol 3-phosphate → 2-hexadecanoyl-sn-glycerol 3-phosphate + Hexadecanoate (n-C16:0) | periplasm | 3.1.1.32 | WP_029414302.1 | -
Phospholipase A2 (phosphatidate, n-C16:0) (periplasm) | H2O + 1,2-dihexadecanoyl-sn-glycerol 3-phosphate → 1-hexadecanoyl-sn-glycerol 3-phosphate + H+ + Hexadecanoate (n-C16:0) | periplasm | 3.1.1.4 | WP_029414302.1 | -
Lysophospholipase L1 (2-acylglycerophosphotidate, n-C16:0) (periplasm) | 1-hexadecanoyl-sn-glycerol 3-phosphate + H2O → Glycerol 3-phosphate + H+ + Hexadecanoate (n-C16:0) | periplasm | 3.1.1.5 | WP_010458525.1 | -
Phospholipase A1 (phosphatidylglycerol, n-C16:0) (periplasm) | H2O + Phosphatidylglycerol (dihexadecanoyl, n-C16:0) → 2-Acyl-sn-glycero-3-phosphoglycerol (n-C16:0) + H+ + Hexadecanoate (n-C16:0) | periplasm | - | WP_029414302.1 | -
Phospholipase A2 (phosphatidylglycerol, n-C16:0) (periplasm) | H2O + Phosphatidylglycerol (dihexadecanoyl, n-C16:0) → 1-Acyl-sn-glycero-3-phosphoglycerol (n-C16:0) + H+ + Hexadecanoate (n-C16:0) | periplasm | - | WP_029414302.1 | -
Lysophospholipase L1 (2-acylglycerophosphoglycerol, n-C16:0) (periplasm) | 1-Acyl-sn-glycero-3-phosphoglycerol (n-C16:0) + H2O → Glycerophosphoglycerol + H+ + Hexadecanoate (n-C16:0) | periplasm | - | WP_010458525.1 | -
Cardiolipin synthase (periplasmic, n-C16:1) | 2 Phosphatidylglycerol (dihexadec-9-enoyl, n-C16:1) ⇌ Cardiolipin (tetrahexadec-9-enoyl, n-C16:1) + Glycerol | periplasm | - | WP_010462419.1 or WP_010463900.1 or WP_029413554.1 | -
Cardiolipin hydrolase (periplasm, n-C16:1) | Cardiolipin (tetrahexadec-9-enoyl, n-C16:1) + H2O → H+ + 1,2-dihexadec-9-enoyl-sn-glycerol 3-phosphate + Phosphatidylglycerol (dihexadec-9-enoyl, n-C16:1) | periplasm | - | - | -
Phospholipase A1 (phosphatidate, n-C16:1) (periplasm) | H2O + 1,2-dihexadec-9-enoyl-sn-glycerol 3-phosphate → 2-hexadec-9-enoyl-sn-glycerol 3-phosphate + Hexadecenoate (n-C16:1) | periplasm | - | WP_029414302.1 | -
Phospholipase A2 (phosphatidate, n-C16:1) (periplasm) | H2O + 1,2-dihexadec-9-enoyl-sn-glycerol 3-phosphate → 1-hexadec-9-enoyl-sn-glycerol 3-phosphate + H+ + Hexadecenoate (n-C16:1) | periplasm | - | WP_029414302.1 | -
Lysophospholipase L1 (2-acylglycerophosphotidate, n-C16:1) (periplasm) | 1-hexadec-9-enoyl-sn-glycerol 3-phosphate + H2O → Glycerol 3-phosphate + H+ + Hexadecenoate (n-C16:1) | periplasm | - | WP_010458525.1 | -
Phospholipase A1 (phosphatidylglycerol, n-C16:1) (periplasm) | H2O + Phosphatidylglycerol (dihexadec-9-enoyl, n-C16:1) → 2-Acyl-sn-glycero-3-phosphoglycerol (n-C16:1) + H+ + Hexadecenoate (n-C16:1) | periplasm | - | WP_029414302.1 | -
Phospholipase A2 (phosphatidylglycerol, n-C16:1) (periplasm) | H2O + Phosphatidylglycerol (dihexadec-9-enoyl, n-C16:1) → 1-Acyl-sn-glycero-3-phosphoglycerol (n-C16:1) + H+ + Hexadecenoate (n-C16:1) | periplasm | - | WP_029414302.1 | -
Lysophospholipase L1 (2-acylglycerophosphoglycerol, n-C16:1) (periplasm) | 1-Acyl-sn-glycero-3-phosphoglycerol (n-C16:1) + H2O → Glycerophosphoglycerol + H+ + Hexadecenoate (n-C16:1) | periplasm | - | WP_010458525.1 | -
Cardiolipin synthase (periplasmic, n-C18:0) | 2 Phosphatidylglycerol (dioctadecanoyl, n-C18:0) ⇌ Cardiolipin (tetraoctadecanoyl, n-C18:0) + Glycerol | periplasm | - | WP_010462419.1 or WP_010463900.1 or WP_029413554.1 | -
Cardiolipin hydrolase (periplasm, n-C18:0) | Cardiolipin (tetraoctadecanoyl, n-C18:0) + H2O → H+ + 1,2-dioctadecanoyl-sn-glycerol 3-phosphate + Phosphatidylglycerol (dioctadecanoyl, n-C18:0) | periplasm | - | - | -
Phospholipase A1 (phosphatidate, n-C18:0) (periplasm) | H2O + 1,2-dioctadecanoyl-sn-glycerol 3-phosphate → 2-octadecanoyl-sn-glycerol 3-phosphate + Octadecanoate (n-C18:0) | periplasm | 3.1.1.32 | WP_029414302.1 | -
Phospholipase A2 (phosphatidate, n-C18:0) (periplasm) | H2O + 1,2-dioctadecanoyl-sn-glycerol 3-phosphate → 1-octadecanoyl-sn-glycerol 3-phosphate + H+ + Octadecanoate (n-C18:0) | periplasm | 3.1.1.4 | WP_029414302.1 | -
Lysophospholipase L1 (2-acylglycerophosphotidate, n-C18:0) (periplasm) | 1-octadecanoyl-sn-glycerol 3-phosphate + H2O → Glycerol 3-phosphate + H+ + Octadecanoate (n-C18:0) | periplasm | 3.1.1.5 | WP_010458525.1 | -
Phospholipase A1 (phosphatidylglycerol, n-C18:0) (periplasm) | H2O + Phosphatidylglycerol (dioctadecanoyl, n-C18:0) → 2-Acyl-sn-glycero-3-phosphoglycerol (n-C18:0) + H+ + Octadecanoate (n-C18:0) | periplasm | - | WP_029414302.1 | -
Phospholipase A2 (phosphatidylglycerol, n-C18:0) (periplasm) | H2O + Phosphatidylglycerol (dioctadecanoyl, n-C18:0) → 1-Acyl-sn-glycero-3-phosphoglycerol (n-C18:0) + H+ + Octadecanoate (n-C18:0) | periplasm | - | WP_029414302.1 | -
Lysophospholipase L1 (2-acylglycerophosphoglycerol, n-C18:0) (periplasm) | 1-Acyl-sn-glycero-3-phosphoglycerol (n-C18:0) + H2O → Glycerophosphoglycerol + H+ + Octadecanoate (n-C18:0) | periplasm | - | WP_010458525.1 | -
Cardiolipin synthase (periplasmic, n-C18:1) | 2 Phosphatidylglycerol (dioctadec-11-enoyl, n-C18:1) ⇌ Cardiolipin (tetraoctadec-11-enoyl, n-C18:1) + Glycerol | periplasm | - | WP_010462419.1 or WP_010463900.1 or WP_029413554.1 | -
Cardiolipin hydrolase (periplasm, n-C18:1) | Cardiolipin (tetraoctadec-11-enoyl, n-C18:1) + H2O → H+ + 1,2-dioctadec-11-enoyl-sn-glycerol 3-phosphate + Phosphatidylglycerol (dioctadec-11-enoyl, n-C18:1) | periplasm | - | - | -
Phospholipase A1 (phosphatidate, n-C18:1) (periplasm) | H2O + 1,2-dioctadec-11-enoyl-sn-glycerol 3-phosphate → 2-octadec-11-enoyl-sn-glycerol 3-phosphate + Octadecenoate (n-C18:1) | periplasm | - | WP_029414302.1 | -
Phospholipase A2 (phosphatidate, n-C18:1) (periplasm) | H2O + 1,2-dioctadec-11-enoyl-sn-glycerol 3-phosphate → 1-octadec-11-enoyl-sn-glycerol 3-phosphate + H+ + Octadecenoate (n-C18:1) | periplasm | - | WP_029414302.1 | -
Lysophospholipase L1 (2-acylglycerophosphotidate, n-C18:1) (periplasm) | 1-octadec-11-enoyl-sn-glycerol 3-phosphate + H2O → Glycerol 3-phosphate + H+ + Octadecenoate (n-C18:1) | periplasm | - | WP_010458525.1 | -
Phospholipase A1 (phosphatidylglycerol, n-C18:1) (periplasm) | H2O + Phosphatidylglycerol (dioctadec-11-enoyl, n-C18:1) → 2-Acyl-sn-glycero-3-phosphoglycerol (n-C18:1) + H+ + Octadecenoate (n-C18:1) | periplasm | - | WP_029414302.1 | -
Phospholipase A2 (phosphatidylglycerol, n-C18:1) (periplasm) | H2O + Phosphatidylglycerol (dioctadec-11-enoyl, n-C18:1) → 1-Acyl-sn-glycero-3-phosphoglycerol (n-C18:1) + H+ + Octadecenoate (n-C18:1) | periplasm | - | WP_029414302.1 | -
Lysophospholipase L1 (2-acylglycerophosphoglycerol, n-C18:1) (periplasm) | 1-Acyl-sn-glycero-3-phosphoglycerol (n-C18:1) + H2O → Glycerophosphoglycerol + H+ + Octadecenoate (n-C18:1) | periplasm | - | WP_010458525.1 | -
Phosphatidylglycerol phosphate phosphatase (periplasm, n-C14:0) | H2O + Phosphatidylglycerophosphate (ditetradecanoyl, n-C14:0) → Phosphatidylglycerol (ditetradecanoyl, n-C14:0) + Phosphate | periplasm | - | WP_029414328.1 | -
Phosphatidylglycerol phosphate phosphatase (periplasm, n-C14:1) | H2O + Phosphatidylglycerophosphate (ditetradec-7-enoyl, n-C14:1) → Phosphatidylglycerol (ditetradec-7-enoyl, n-C14:1) + Phosphate | periplasm | - | WP_029414328.1 | -
Phosphatidylglycerol phosphate phosphatase (periplasm, n-C16:0) | H2O + Phosphatidylglycerophosphate (dihexadecanoyl, n-C16:0) → Phosphatidylglycerol (dihexadecanoyl, n-C16:0) + Phosphate | periplasm | 3.1.3.27 | WP_029414328.1 | -
Phosphatidylglycerol phosphate phosphatase (periplasm, n-C16:1) | H2O + Phosphatidylglycerophosphate (dihexadec-9-enoyl, n-C16:1) → Phosphatidylglycerol (dihexadec-9-enoyl, n-C16:1) + Phosphate | periplasm | 3.1.3.27 | WP_029414328.1 | -
Phosphatidylglycerol phosphate phosphatase (periplasm, n-C18:0) | H2O + Phosphatidylglycerophosphate (dioctadecanoyl, n-C18:0) → Phosphatidylglycerol (dioctadecanoyl, n-C18:0) + Phosphate | periplasm | 3.1.3.27 | WP_029414328.1 | -
Phosphatidylglycerol phosphate phosphatase (periplasm, n-C18:1) | H2O + Phosphatidylglycerophosphate (dioctadec-11-enoyl, n-C18:1) → Phosphatidylglycerol (dioctadec-11-enoyl, n-C18:1) + Phosphate | periplasm | 3.1.3.27 | WP_029414328.1 | -
Phospholipase A1 (phosphatidylethanolamine, n-C12:0) (periplasm) | H2O + Phosphatidylethanolamine (didodecanoyl, n-C12:0) → 2-Acyl-sn-glycero-3-phosphoethanolamine (n-C12:0) + Dodecanoate (n-C12:0) + H+ | periplasm | - | WP_029414302.1 | -
Phospholipase A1 (phosphatidylethanolamine, n-C14:0) (periplasm) | H2O + Phosphatidylethanolamine (ditetradecanoyl, n-C14:0) → 2-Acyl-sn-glycero-3-phosphoethanolamine (n-C14:0) + H+ + Tetradecanoate (n-C14:0) | periplasm | - | WP_029414302.1 | -
Phospholipase A1 (phosphatidylethanolamine, n-C14:1) (periplasm) | H2O + Phosphatidylethanolamine (ditetradec-7-enoyl, n-C14:1) → 2-Acyl-sn-glycero-3-phosphoethanolamine (n-C14:1) + H+ + Tetradecenoate (n-C14:1) | periplasm | - | WP_029414302.1 | -
Phospholipase A1 (phosphatidylethanolamine, n-C16:0) (periplasm) | H2O + Phosphatidylethanolamine (dihexadecanoyl, n-C16:0) → 2-Acyl-sn-glycero-3-phosphoethanolamine (n-C16:0) + H+ + Hexadecanoate (n-C16:0) | periplasm | 3.1.1.32 | WP_029414302.1 | -
Phospholipase A1 (phosphatidylethanolamine, n-C16:1) (periplasm) | H2O + Phosphatidylethanolamine (dihexadec-9enoyl, n-C16:1) → 2-Acyl-sn-glycero-3-phosphoethanolamine (n-C16:1) + H+ + Hexadecenoate (n-C16:1) | periplasm | - | WP_029414302.1 | -
Phospholipase A1 (phosphatidylethanolamine, n-C18:0) (periplasm) | H2O + Phosphatidylethanolamine (dioctadecanoyl, n-C18:0) → 2-Acyl-sn-glycero-3-phosphoethanolamine (n-C18:0) + H+ + Octadecanoate (n-C18:0) | periplasm | 3.1.1.32 | WP_029414302.1 | -
Phospholipase A1 (phosphatidylethanolamine, n-C18:1) (periplasm) | H2O + Phosphatidylethanolamine (dioctadec-11-enoyl, n-C18:1) → 2-Acyl-sn-glycero-3-phosphoethanolamine (n-C18:1) + H+ + Octadecenoate (n-C18:1) | periplasm | - | WP_029414302.1 | -
Phospholipase A2 (phosphatidylethanolamine, n-C12:0) (periplasm) | H2O + Phosphatidylethanolamine (didodecanoyl, n-C12:0) → 1-Acyl-sn-glycero-3-phosphoethanolamine (n-C12:0) + Dodecanoate (n-C12:0) + H+ | periplasm | - | WP_029414302.1 | -
Lysophospholipase L1 (2-acylglycerophosphoethanolamine, n-C12:0) (periplasm) | 1-Acyl-sn-glycero-3-phosphoethanolamine (n-C12:0) + H2O → Dodecanoate (n-C12:0) + Sn-Glycero-3-phosphoethanolamine + H+ | periplasm | - | WP_010458525.1 | -
Phospholipase A2 (phosphatidylethanolamine, n-C14:0) (periplasm) | H2O + Phosphatidylethanolamine (ditetradecanoyl, n-C14:0) → 1-Acyl-sn-glycero-3-phosphoethanolamine (n-C14:0) + H+ + Tetradecanoate (n-C14:0) | periplasm | - | WP_029414302.1 | -
Lysophospholipase L1 (2-acylglycerophosphoethanolamine, n-C14:0) (periplasm) | 1-Acyl-sn-glycero-3-phosphoethanolamine (n-C14:0) + H2O → Sn-Glycero-3-phosphoethanolamine + H+ + Tetradecanoate (n-C14:0) | periplasm | - | WP_010458525.1 | -
Phospholipase A2 (phosphatidylethanolamine, n-C14:1) (periplasm) | H2O + Phosphatidylethanolamine (ditetradec-7-enoyl, n-C14:1) → 1-Acyl-sn-glycero-3-phosphoethanolamine (n-C14:1) + H+ + Tetradecenoate (n-C14:1) | periplasm | - | WP_029414302.1 | -
Lysophospholipase L1 (2-acylglycerophosphoethanolamine, n-C14:1) (periplasm) | 1-Acyl-sn-glycero-3-phosphoethanolamine (n-C14:1) + H2O → Sn-Glycero-3-phosphoethanolamine + H+ + Tetradecenoate (n-C14:1) | periplasm | - | WP_010458525.1 | -
Phospholipase A2 (phosphatidylethanolamine, n-C16:0) (periplasm) | H2O + Phosphatidylethanolamine (dihexadecanoyl, n-C16:0) → 1-Acyl-sn-glycero-3-phosphoethanolamine (n-C16:0) + H+ + Hexadecanoate (n-C16:0) | periplasm | - | WP_029414302.1 | -
Lysophospholipase L1 (2-acylglycerophosphoethanolamine, n-C16:0) (periplasm) | 1-Acyl-sn-glycero-3-phosphoethanolamine (n-C16:0) + H2O → Sn-Glycero-3-phosphoethanolamine + H+ + Hexadecanoate (n-C16:0) | periplasm | - | WP_010458525.1 | -
Phospholipase A2 (phosphatidylethanolamine, n-C16:1) (periplasm) | H2O + Phosphatidylethanolamine (dihexadec-9enoyl, n-C16:1) → 1-Acyl-sn-glycero-3-phosphoethanolamine (n-C16:1) + H+ + Hexadecenoate (n-C16:1) | periplasm | - | WP_029414302.1 | -
Lysophospholipase L1 (2-acylglycerophosphoethanolamine, n-C16:1) (periplasm) | 1-Acyl-sn-glycero-3-phosphoethanolamine (n-C16:1) + H2O → Sn-Glycero-3-phosphoethanolamine + H+ + Hexadecenoate (n-C16:1) | periplasm | - | WP_010458525.1 | -
Phospholipase A2 (phosphatidylethanolamine, n-C18:0) (periplasm) | H2O + Phosphatidylethanolamine (dioctadecanoyl, n-C18:0) → 1-Acyl-sn-glycero-3-phosphoethanolamine (n-C18:0) + H+ + Octadecanoate (n-C18:0) | periplasm | - | WP_029414302.1 | -
Lysophospholipase L1 (2-acylglycerophosphoethanolamine, n-C18:0) (periplasm) | 1-Acyl-sn-glycero-3-phosphoethanolamine (n-C18:0) + H2O → Sn-Glycero-3-phosphoethanolamine + H+ + Octadecanoate (n-C18:0) | periplasm | - | WP_010458525.1 | -
Phospholipase A2 (phosphatidylethanolamine, n-C18:1) (periplasm) | H2O + Phosphatidylethanolamine (dioctadec-11-enoyl, n-C18:1) → 1-Acyl-sn-glycero-3-phosphoethanolamine (n-C18:1) + H+ + Octadecenoate (n-C18:1) | periplasm | - | WP_029414302.1 | -
Lysophospholipase L1 (2-acylglycerophosphoethanolamine, n-C18:1) (periplasm) | 1-Acyl-sn-glycero-3-phosphoethanolamine (n-C18:1) + H2O → Sn-Glycero-3-phosphoethanolamine + H+ + Octadecenoate (n-C18:1) | periplasm | - | WP_010458525.1 | -